A KEGG organism pathway
Organism: Pseudomonas defluvii (Prokaryotes > Bacteria > other Gammaproteobacteria > Pseudomonas)
Derived from the reference map by orthology, which does not show that the pathway is active here.
Only part of this genome's gene assignments is listed here.

## Reaction sequence 1
(1) Benzoate => (1R,6S)-1,6-Dihydroxycyclohexa-2,4-diene-1-carboxylate. Benzoate + NADH + H+ + Oxygen <=> (1R,6S)-1,6-Dihydroxycyclohexa-2,4-diene-1-carboxylate + NAD+ (R05621, EC 1.14.12.10). Catalysed by benzoate/toluate 1,2-dioxygenase subunit alpha: benA (QEP73_04850); benzoate/toluate 1,2-dioxygenase subunit beta: benB (QEP73_04845); benzoate/toluate 1,2-dioxygenase reductase component: benC (QEP73_04840).
(2) (1R,6S)-1,6-Dihydroxycyclohexa-2,4-diene-1-carboxylate => Catechol. (1R,6S)-1,6-Dihydroxycyclohexa-2,4-diene-1-carboxylate + NAD+ <=> Catechol + NADH + CO2 + H+ (R00813, EC 1.3.1.25). Catalysed by dihydroxycyclohexadiene carboxylate dehydrogenase: QEP73_04835.
(3) New starting compound: Toluate => cis-1,2-Dihydroxy-4-methylcyclohexa-3,5-diene-1-carboxylate. Toluate + Oxygen + NADH + H+ <=> cis-1,2-Dihydroxy-4-methylcyclohexa-3,5-diene-1-carboxylate + NAD+ (R05290, EC 1.14.12.-). Catalysed by benzoate/toluate 1,2-dioxygenase subunit alpha: benA; benzoate/toluate 1,2-dioxygenase subunit beta: benB; benzoate/toluate 1,2-dioxygenase reductase component: benC.
(4) cis-1,2-Dihydroxy-4-methylcyclohexa-3,5-diene-1-carboxylate => 4-Methylcatechol. cis-1,2-Dihydroxy-4-methylcyclohexa-3,5-diene-1-carboxylate + NAD+ <=> 4-Methylcatechol + CO2 + NADH + H+ (R05292, EC 1.3.1.67). Catalysed by dihydroxycyclohexadiene carboxylate dehydrogenase: QEP73_04835.
(5) New starting compound: o-Toluate => 1,2-Dihydroxy-6-methylcyclohexa-3,5-dienecarboxylate. o-Toluate + Oxygen + NADH + H+ <=> 1,2-Dihydroxy-6-methylcyclohexa-3,5-dienecarboxylate + NAD+ (R05428, EC 1.14.12.-). Catalysed by benzoate/toluate 1,2-dioxygenase subunit alpha: benA; benzoate/toluate 1,2-dioxygenase subunit beta: benB; benzoate/toluate 1,2-dioxygenase reductase component: benC.
(6) 1,2-Dihydroxy-6-methylcyclohexa-3,5-dienecarboxylate => 2,3-Dihydroxytoluene. 1,2-Dihydroxy-6-methylcyclohexa-3,5-dienecarboxylate + NAD+ <=> 2,3-Dihydroxytoluene + NADH + CO2 + H+ (R05314, EC 1.3.1.68). Catalysed by dihydroxycyclohexadiene carboxylate dehydrogenase: QEP73_04835.
(7) New starting compound: m-Methylbenzoate => 1,6-Dihydroxy-5-methylcyclohexa-2,4-dienecarboxylate. m-Methylbenzoate + NADH + Oxygen + H+ <=> 1,6-Dihydroxy-5-methylcyclohexa-2,4-dienecarboxylate + NAD+ (R05665, EC 1.14.12.-). Catalysed by benzoate/toluate 1,2-dioxygenase subunit alpha: benA; benzoate/toluate 1,2-dioxygenase subunit beta: benB; benzoate/toluate 1,2-dioxygenase reductase component: benC.
(8) 1,6-Dihydroxy-5-methylcyclohexa-2,4-dienecarboxylate => 2,3-Dihydroxytoluene. 1,6-Dihydroxy-5-methylcyclohexa-2,4-dienecarboxylate + NAD+ <=> 2,3-Dihydroxytoluene + CO2 + NADH + H+ (R05309, EC 1.3.1.-). Catalysed by dihydroxycyclohexadiene carboxylate dehydrogenase: QEP73_04835.

## Further reactions
- 4-Methylbenzyl alcohol => p-Tolualdehyde. 4-Methylbenzyl alcohol + NAD+ <=> p-Tolualdehyde + NADH + H+ (R05282, EC 1.1.1.90). Catalysed by aryl-alcohol dehydrogenase: QEP73_17355.
- 2-Methylbenzyl alcohol => 2-Methylbenzaldehyde. 2-Methylbenzyl alcohol + NAD+ <=> 2-Methylbenzaldehyde + NADH + H+ (R05348, EC 1.1.1.90). Catalysed by aryl-alcohol dehydrogenase: QEP73_17355.
- 3-Methylbenzyl alcohol => 3-Methylbenzaldehyde. 3-Methylbenzyl alcohol + NAD+ <=> 3-Methylbenzaldehyde + NADH + H+ (R05347, EC 1.1.1.90). Catalysed by aryl-alcohol dehydrogenase: QEP73_17355.
- 4-Hydroxy-2-oxopentanoate => Pyruvate + Acetaldehyde. Acetaldehyde + Pyruvate <=> 4-Hydroxy-2-oxopentanoate (R00750, EC 4.1.3.39). Catalysed by 4-hydroxy-2-oxovalerate/4-hydroxy-2-oxohexanoate aldolase: dmpG (QEP73_19150).
- 2-Hydroxy-5-methyl-cis,cis-muconate <=> 2-Oxo-5-methyl-cis-muconate (R05389, EC 5.3.2.6). Catalysed by 4-oxalocrotonate tautomerase: QEP73_17445.
- 4-Hydroxy-2-oxohexanoic acid => Pyruvate + Propanal. Propanal + Pyruvate <=> 4-Hydroxy-2-oxohexanoic acid (R05298, EC 4.1.3.43). Catalysed by 4-hydroxy-2-oxovalerate/4-hydroxy-2-oxohexanoate aldolase: dmpG.
- Toluate => cis-1,2-Dihydroxy-4-methylcyclohexa-3,5-diene-1-carboxylate. Toluate + Oxygen + NADPH + H+ <=> cis-1,2-Dihydroxy-4-methylcyclohexa-3,5-diene-1-carboxylate + NADP+ (R05291, EC 1.14.12.-). Catalysed by benzoate/toluate 1,2-dioxygenase subunit alpha: benA; benzoate/toluate 1,2-dioxygenase subunit beta: benB; benzoate/toluate 1,2-dioxygenase reductase component: benC.
- cis-1,2-Dihydroxy-4-methylcyclohexa-3,5-diene-1-carboxylate => 4-Methylcatechol. cis-1,2-Dihydroxy-4-methylcyclohexa-3,5-diene-1-carboxylate + NADP+ <=> 4-Methylcatechol + CO2 + NADPH + H+ (R05293, EC 1.3.1.67). Catalysed by dihydroxycyclohexadiene carboxylate dehydrogenase: QEP73_04835.

This pathway is Xylene degradation - Pseudomonas defluvii.
KEGG pathway pdeu00622
Class: Metabolism > Xenobiotics biodegradation and metabolism

## Modules complete in this genome
- Benzoate degradation, benzoate => catechol / methylbenzoate => methylcatechol (M00551)
